Organism: Setaria viridis
Source: MapMan bin assignment (PLAZA 5.0)

Genes assigned to this bin (1):
- LOC117855098 (transcription factor PCL1)

MapMan bin: Multi-process regulation > circadian clock system > evening element regulation > Evening Complex (EC) > component LUX
Identifier: 27.1.6.3.1
Parent bin: Multi-process regulation > circadian clock system > evening element regulation > Evening Complex (EC)
